Porphyrin metabolism - Trueperella bernardiae
KEGG pathway tber00860
Organism: Trueperella bernardiae (Prokaryotes > Bacteria > Actinomycetota > Trueperella)
The steps and any description are KEGG's general ones. This genome's genes are matched to them by orthology.
Only part of this genome's gene assignments is listed here.
Class: Metabolism > Metabolism of cofactors and vitamins

[Reactions]
- L-Glutamate => L-Glutamyl-tRNA(Glu). tRNA(Glu) + L-Glutamate + ATP <=> L-Glutamyl-tRNA(Glu) + Diphosphate + AMP (R05578, EC 6.1.1.17). Catalysed by glutamyl-tRNA synthetase: gltX (QPC17_05755), gluQRS (QPC17_07885).
- Protoporphyrin => Heme. Protoporphyrin + Fe2+ <=> Heme + 2 H+ (R00310, EC 4.98.1.1). Catalysed by protoporphyrin/coproporphyrin ferrochelatase: hemH (QPC17_09040), hemH (QPC17_09525).
- Coproporphyrin III => Fe-coproporphyrin III. Fe-coproporphyrin III + 2 H+ <=> Coproporphyrin III + Fe2+ (R11329, EC 4.99.1.9). Catalysed by protoporphyrin/coproporphyrin ferrochelatase: hemH.
